Organism: Eucalyptus grandis
Source: MapMan bin assignment (PLAZA 5.0)

Genes assigned to this bin (9):
Eucgr.D01336, Eucgr.F00748, Eucgr.F00749, Eucgr.L01448, Eucgr.L03428, LOC104436244, LOC104438247, LOC104441412, LOC104448221

MapMan bin: Cellular respiration > glycolysis > methylglyoxal degradation > lactoyl-glutathione lyase (GLX1)
Identifier: 2.1.2.1
Parent bin: Cellular respiration > glycolysis > methylglyoxal degradation
